Cell wall organisation > cell wall proteins > expansin activities > beta-like-class expansin
Manihot esculenta, MapMan bin assignment (MapMan store resource 540)

Identifier: 21.4.2.4
Parent bin: Cell wall organisation > cell wall proteins > expansin activities

Genes assigned to this bin (4):
- LOC110605009 (expansin-like B1)
- LOC110605010 (expansin-like B1)
- LOC110609076 (expansin-like B1)
- LOC110627041 (expansin-like B1)
